N(7)-methylguanine-tRNA biosynthesis in Nocardioides turkmenicus

Class: tRNA modification. Proteins placed by automatic annotation (unreviewed entries).

Member: tRNA (guanine(46)-N(7))-methyltransferase (EC 2.1.1.33). Genes: trmB (G5C66_18080, A0A6M1RAR4)
  guanosine(46) in tRNA + S-adenosyl-L-methionine = N(7)-methylguanosine(46) in tRNA + S-adenosyl-L-homocysteine [RHEA:42708]
